Paraburkholderia_fungorum_MAG_05__testmultiplegenomes_RAST_fbamodel_SEED_model (TheMEMOLab/SalmonMicrobialGenomeAtlas_SMGA): Nitrogen metabolism
Organism: Paraburkholderia fungorum
5 reactions and 9 genes.
The model file names no subsystems; reactions are grouped by the subsystem or pathway that their identifiers have in BiGG, VMH, KEGG or MetaCyc, so a group may be only a fragment of its pathway.

1. ammonium-hydroxide:NADP+ oxidoreductase, EC 1.6.6.-, 1.7.1.15, 1.7.1.4
   3 NADH + 5 H+ + Nitrite -> 2 H2O + 3 NAD + NH3  (cytosol_0)
   Genes: Paraburkholderia_fungorum_MAG_05__testmultiplegenomes.RAST.CDS.8889 and Paraburkholderia_fungorum_MAG_05__testmultiplegenomes.RAST.CDS.8887 and Paraburkholderia_fungorum_MAG_05__testmultiplegenomes.RAST.CDS.8888

2. carbonate hydro lyase carbon dioxide forming, EC 4.2.1.1
   H+ + H2CO3 <-> H2O + CO2  (cytosol_0)
   Genes: (Paraburkholderia_fungorum_MAG_05__testmultiplegenomes.RAST.CDS.3356 or Paraburkholderia_fungorum_MAG_05__testmultiplegenomes.RAST.CDS.5186 or Paraburkholderia_fungorum_MAG_05__testmultiplegenomes.RAST.CDS.8342) or Paraburkholderia_fungorum_MAG_05__testmultiplegenomes.RAST.CDS.5028

3. Nitrite reductase NADPH, EC 1.7.1.4
   3 NADPH + 5 H+ + Nitrite -> 2 H2O + 3 NADP + NH3  (cytosol_0)
   Genes: Paraburkholderia_fungorum_MAG_05__testmultiplegenomes.RAST.CDS.8888 or Paraburkholderia_fungorum_MAG_05__testmultiplegenomes.RAST.CDS.8889

4. Cyanate C-N-lyase, EC 4.2.1.104
   H+ + H2CO3 + Cyanate <-> CO2 + Carbamate  (cytosol_0)
   Genes: Paraburkholderia_fungorum_MAG_05__testmultiplegenomes.RAST.CDS.8034 or Paraburkholderia_fungorum_MAG_05__testmultiplegenomes.RAST.CDS.3560

5. carbamate hydro-lyase, EC 3.5.1.110, 4.2.1.104
   2 H+ + Carbamate -> CO2 + NH3  (cytosol_0)
   Genes: unknown gene